Organism: Deinococcus humi. Proteins placed by automatic annotation (unreviewed entries).

Sub-pathway: sirohydrochlorin from precorrin-2
Step 1 of 1: precorrin-2 dehydrogenase (EC 1.3.1.76). Genes: HNQ08_000980 (A0A7W8JRI2)
  precorrin-2 + NAD(+) = sirohydrochlorin + NADH + 2 H(+) [RHEA:15613]

Pathway: siroheme biosynthesis (porphyrin-containing compound metabolism) in Deinococcus humi.
